A KEGG organism pathway
Organism: Quercus lobata (valley oak) (Eukaryotes > Plants > Eudicots > Beech family)
Derived from the reference map by orthology, which does not show that the pathway is active here.

Reaction sequence 1
Step 1: L-Aspartate => 4-Phospho-L-aspartate. ATP + L-Aspartate <=> ADP + 4-Phospho-L-aspartate (R00480, EC 2.7.2.4). Catalysed by aspartate kinase: 115976366, 115982061; bifunctional aspartokinase / homoserine dehydrogenase 1: 115960042, 115968272.
Step 2: 4-Phospho-L-aspartate => L-Aspartate 4-semialdehyde. L-Aspartate 4-semialdehyde + Orthophosphate + NADP+ <=> 4-Phospho-L-aspartate + NADPH + H+ (R02291, EC 1.2.1.11). Catalysed by aspartate-semialdehyde dehydrogenase: 115982119.
Step 3: L-Aspartate 4-semialdehyde <=> L-Homoserine. L-Homoserine + NAD+ <=> L-Aspartate 4-semialdehyde + NADH + H+ (R01773, EC 1.1.1.3). Catalysed by bifunctional aspartokinase / homoserine dehydrogenase 1: 115960042, 115968272. Alternatively: L-Homoserine + NADP+ <=> L-Aspartate 4-semialdehyde + NADPH + H+ (R01775, EC 1.1.1.3). Catalysed by bifunctional aspartokinase / homoserine dehydrogenase 1: 115960042, 115968272.
Step 4: L-Homoserine => O-Phospho-L-homoserine. ATP + L-Homoserine <=> ADP + O-Phospho-L-homoserine (R01771, EC 2.7.1.39). Catalysed by homoserine kinase: HSK (115992772).
Step 5: O-Phospho-L-homoserine => L-Threonine. O-Phospho-L-homoserine + H2O <=> L-Threonine + Orthophosphate (R01466, EC 4.2.3.1). Catalysed by threonine synthase: 115976068, 115992559.

Reaction sequence 2
Step 1: 3-Phospho-D-glycerate <=> 3-Phosphonooxypyruvate. 3-Phospho-D-glycerate + NAD+ <=> 3-Phosphonooxypyruvate + NADH + H+ (R01513, EC 1.1.1.95). Catalysed by D-3-phosphoglycerate dehydrogenase / 2-oxoglutarate reductase: 115969319, 115974127, 115989704.
Step 2: 3-Phosphonooxypyruvate <=> O-Phospho-L-serine. O-Phospho-L-serine + 2-Oxoglutarate <=> 3-Phosphonooxypyruvate + L-Glutamate (R04173, EC 2.6.1.52). Catalysed by phosphoserine aminotransferase: 115950715, 115995368.
Step 3: O-Phospho-L-serine => L-Serine. O-Phospho-L-serine + H2O <=> L-Serine + Orthophosphate (R00582, EC 3.1.3.3). Catalysed by phosphoserine phosphatase: PSP (115963930).

Reaction sequence 3
Step 1: Choline => Betaine aldehyde. Choline + Oxygen + 2 Reduced ferredoxin + 2 H+ <=> Betaine aldehyde + 2 H2O + 2 Oxidized ferredoxin (R07409, EC 1.14.15.7). Catalysed by choline monooxygenase: 115976211.
Step 2: Betaine aldehyde => Betaine. Betaine aldehyde + NAD+ + H2O <=> Betaine + NADH + 2 H+ (R02565, EC 1.2.1.8). Catalysed by betaine-aldehyde dehydrogenase: 115964199, 115976742; aldehyde dehydrogenase family 7 member A1: ALDH7B4 (115968409). Alternatively: Betaine aldehyde + NADP+ + H2O <=> Betaine + NADPH + 2 H+ (R02566, EC 1.2.1.8). Catalysed by betaine-aldehyde dehydrogenase: 115964199, 115976742; aldehyde dehydrogenase family 7 member A1: ALDH7B4.

Reaction sequence 4
Step 1: Glycine + Lipoylprotein <=> [Protein]-S8-aminomethyldihydrolipoyllysine + CO2 (R03425, EC 1.4.4.2). Catalysed by glycine cleavage system P protein (glycine dehydrogenase): GLDP2 (115970851), 115976122.
Step 2: [Protein]-S8-aminomethyldihydrolipoyllysine + Tetrahydrofolate <=> Dihydrolipoylprotein + 5,10-Methylenetetrahydrofolate + Ammonia (R04125, EC 2.1.2.10). Catalysed by glycine cleavage system T protein (aminomethyltransferase): 115977525, 115992035.
Step 3: Dihydrolipoylprotein => Lipoylprotein. Dihydrolipoylprotein + NAD+ <=> Lipoylprotein + NADH + H+ (R03815, EC 1.8.1.4). Catalysed by dihydrolipoyl dehydrogenase: MTLPD1 (115994747), 115994938.
Step 4: From the substrate of step 2: Glycine + Tetrahydrofolate => Ammonia + 5,10-Methylenetetrahydrofolate. Glycine + Tetrahydrofolate + NAD+ <=> 5,10-Methylenetetrahydrofolate + Ammonia + CO2 + NADH + H+ (R01221, EC 1.4.1.27). Catalysed by glycine cleavage system P protein (glycine dehydrogenase): GLDP2, 115976122; dihydrolipoyl dehydrogenase: MTLPD1, 115994938; glycine cleavage system T protein (aminomethyltransferase): 115977525, 115992035; glycine cleavage system H protein: 115967241, 115967243, 115968182, 115968550, 115971758, 115971804, 115983677.

Reaction sequence 5 (genes listed for only part of it)
Step 1: Betaine => N,N-Dimethylglycine. Reaction R13016. No gene is listed for this step.
Step 2: N,N-Dimethylglycine => Sarcosine. Reaction R01564 or R01565 or R13028. No gene is listed for this step.
Step 3: Sarcosine => Glycine. Sarcosine + H2O + Oxygen <=> Glycine + Formaldehyde + Hydrogen peroxide (R00610, EC 1.5.3.1). Catalysed by sarcosine oxidase / L-pipecolate oxidase: 115969805, 115970087.
Step 4: Glycine <=> L-Serine. 5,10-Methylenetetrahydrofolate + Glycine + H2O <=> Tetrahydrofolate + L-Serine (R00945, EC 2.1.2.1). Catalysed by glycine hydroxymethyltransferase: 115965245, SHM7 (115971218), 115971481, SHM3 (115971812), 115977495, 115994277, 115994463.
Step 5: L-Serine => Pyruvate. L-Serine <=> Pyruvate + Ammonia (R00220, EC 4.3.1.19). Catalysed by threonine dehydratase: OMR1 (115953056), 115971679, 115980137, 115980828.

Further reactions
  L-Threonine <=> Glycine. L-Threonine <=> Glycine + Acetaldehyde (R00751, EC 4.1.2.48). Catalysed by threonine aldolase: THA1 (115982063).
  Aminoacetone => Methylglyoxal. Aminoacetone + H2O + Oxygen <=> Methylglyoxal + Ammonia + Hydrogen peroxide (R02529, EC 1.4.3.21). Catalysed by primary-amine oxidase: 115950531, 115963624, 115965651, 115965673, 115971212, 115982480, 115993831, 115994061, 115994660, 115995290.
  Glycine <=> Glyoxylate. Glycine + 2-Oxoglutarate <=> Glyoxylate + L-Glutamate (R00372, EC 2.6.1.4, 2.6.1.44). Catalysed by alanine-glyoxylate transaminase / (R)-3-amino-2-methylpropionate-pyruvate transaminase: 115950148, 115952225, 115984842, 115984880, 115994271; alanine-glyoxylate transaminase / serine-glyoxylate transaminase / serine-pyruvate transaminase: AGT (115981618); glutamate--glyoxylate aminotransferase: AOAT2 (115982489).
  Glycine <=> L-Allothreonine. L-Allothreonine <=> Glycine + Acetaldehyde (R06171, EC 4.1.2.48). Catalysed by threonine aldolase: THA1.
  L-Threonine => 2-Oxobutanoate. L-Threonine <=> 2-Oxobutanoate + Ammonia (R00996, EC 4.3.1.19). Catalysed by threonine dehydratase: OMR1, 115971679, 115980137, 115980828.
  L-Serine <=> Hydroxypyruvate. L-Serine + Pyruvate <=> Hydroxypyruvate + L-Alanine (R00585, EC 2.6.1.51). Catalysed by alanine-glyoxylate transaminase / serine-glyoxylate transaminase / serine-pyruvate transaminase: AGT.
  L-Serine <=> Glycine. L-Serine + Glyoxylate <=> Hydroxypyruvate + Glycine (R00588, EC 2.6.1.45). Catalysed by alanine-glyoxylate transaminase / serine-glyoxylate transaminase / serine-pyruvate transaminase: AGT.
  L-Serine <=> D-Serine (R00589, EC 5.1.1.18). Catalysed by serine racemase: SR (115971271).
  L-Serine => L-Tryptophan. L-Serine + Indoleglycerol phosphate <=> L-Tryptophan + D-Glyceraldehyde 3-phosphate + H2O (R02722, EC 4.2.1.20). Catalysed by tryptophan synthase alpha chain: TSA1 (115972606); tryptophan synthase beta chain: 115950516, 115957576, 115957871, 115973673, 115992005; tryptophan synthase beta chain: TSBTYPE2 (115975855).
  D-Glycerate <=> Hydroxypyruvate. D-Glycerate + NAD+ <=> Hydroxypyruvate + NADH + H+ (R01388, EC 1.1.1.29, 1.1.1.81). Catalysed by glycerate dehydrogenase: HPR (115968603); glyoxylate/hydroxypyruvate reductase: 115954769, 115958256, 115958439, 115969912, 115972570, 115973276, 115990233, 115992096, 115992373.
  D-Glycerate <=> Hydroxypyruvate. D-Glycerate + NADP+ <=> Hydroxypyruvate + NADPH + H+ (R01392, EC 1.1.1.79, 1.1.1.81). Catalysed by glyoxylate/hydroxypyruvate reductase: 115954769, 115958256, 115958439, 115969912, 115972570, 115973276, 115990233, 115992096, 115992373.
  D-Glycerate => 3-Phospho-D-glycerate. ATP + D-Glycerate <=> ADP + 3-Phospho-D-glycerate (R01514, EC 2.7.1.31). Catalysed by D-glycerate 3-kinase: 115992220.
  2-Phospho-D-glycerate <=> 3-Phospho-D-glycerate (R01518, EC 5.4.2.11, 5.4.2.12). Catalysed by 2,3-bisphosphoglycerate-dependent phosphoglycerate mutase: 115972629, 115994150; 2,3-bisphosphoglycerate-independent phosphoglycerate mutase: 115953623, 115954105; 2,3-bisphosphoglycerate-dependent phosphoglycerate mutase: 115995174.

Compounds on the reference map, across all species
CO2; Ammonia; Pyruvate; Glycine; Glyoxylate; L-Aspartate; L-Serine; L-Tryptophan; L-Cysteine; Tetrahydrofolate; 2-Oxobutanoate; Choline; 5,10-Methylenetetrahydrofolate; Hydroxypyruvate; L-Threonine; 3-Phospho-D-glycerate; Sarcosine; D-Glycerate; L-Homoserine; Creatine; 5-Aminolevulinate; L-Aspartate 4-semialdehyde; Methylglyoxal; Betaine aldehyde; Guanidinoacetate; 2-Phospho-D-glycerate; Betaine; D-Serine; 1,3-Diaminopropane; O-Phospho-L-serine; N,N-Dimethylglycine; O-Phospho-L-homoserine; [Protein]-S8-aminomethyldihydrolipoyllysine; Aminoacetone; Lipoylprotein; L-Cystathionine; Phosphatidylserine; Dihydrolipoylprotein; 4-Phospho-L-aspartate; (R)-1-Aminopropan-2-ol; 3-Phosphonooxypyruvate; L-2,4-Diaminobutanoate; L-2-Amino-3-oxobutanoic acid; L-Allothreonine; Ectoine; N(gamma)-Acetyldiaminobutyrate; 5-Hydroxyectoine; N(alpha)-Acetyl-L-2,4-diaminobutyrate; (2S,3S)-2-Acetamido-3-hydroxy-4-aminobutyrate; 4-Amino-L-allothreonine

Name of this pathway: Glycine, serine and threonine metabolism - Quercus lobata (valley oak)
KEGG pathway qlo00260
Class: Metabolism > Amino acid metabolism

Serine is derived from 3-phospho-D-glycerate, an intermediate of glycolysis, and glycine is derived from serine. Threonine is an essential amino acid, which animals cannot synthesize. In bacteria and plants, threonine is derived from aspartate.

Modules complete in this genome
  Serine biosynthesis, glycerate-3P => serine (M00020)
  Threonine biosynthesis, aspartate => homoserine => threonine (M00018)
  Betaine biosynthesis, choline => betaine (M00555)
  Glycine cleavage system (M00621)

Related pathways
  Glycolysis / Gluconeogenesis; Citrate cycle (TCA cycle); Purine metabolism; Alanine, aspartate and glutamate metabolism; Cysteine and methionine metabolism; Valine, leucine and isoleucine biosynthesis; Lysine biosynthesis; Arginine and proline metabolism; Cyanoamino acid metabolism; D-Amino acid metabolism; Glycerophospholipid metabolism; Sphingolipid metabolism; Pyruvate metabolism; Glyoxylate and dicarboxylate metabolism; Propanoate metabolism; Porphyrin metabolism; Sulfur metabolism
